A KEGG organism pathway
Organism: Iamia sp. SCSIO 61187 (Prokaryotes > Bacteria > Actinomycetota > Iamia)
Genes are placed on KEGG's reference pathway by orthology. The organism may not use every step.

[Genes]
HC251_12430: single-stranded DNA-binding protein [K03111]
ssb (HC251_24475): single-stranded DNA-binding protein [K03111]
recF (HC251_00015): DNA replication and repair protein RecF [K03629]
recO (HC251_15400): DNA repair protein RecO [K03584]
recR (HC251_22995): recombination protein RecR [K06187]
recA (HC251_09660): recombinase RecA [K03553]
polA (HC251_13445): DNA polymerase I [K02335; EC 2.7.7.7]
ruvA (HC251_13845): Holliday junction branch migration protein RuvA [K03550]
ruvB (HC251_13840): Holliday junction branch migration DNA helicase RuvB [K03551; EC 5.6.2.4]
ruvC (HC251_13850): crossover junction endodeoxyribonuclease RuvC [K01159; EC 3.1.21.10]
recG (HC251_06255): ATP-dependent DNA helicase RecG [K03655; EC 5.6.2.4]
dnaE (HC251_10505): DNA polymerase III subunit alpha [K02337; EC 2.7.7.7]
dnaN (HC251_00010): DNA polymerase III subunit beta [K02338; EC 2.7.7.7]
dnaX (HC251_23005): DNA polymerase III subunit gamma/tau [K02343; EC 2.7.7.7]
HC251_15635: hypothetical protein [K02340; EC 2.7.7.7]
HC251_20945: hypothetical protein [K02341; EC 2.7.7.7]
HC251_15745: DEDD exonuclease domain-containing protein [K02342; EC 2.7.7.7]
HC251_11980: hypothetical protein [K04066; EC 5.6.2.4]

The pathway described above: Homologous recombination - Iamia sp. SCSIO 61187
KEGG pathway iam03440
Class: Genetic Information Processing > Replication and repair
